MapMan bin: Chromatin organisation > nucleosome remodeling
Species: Spirodela polyrhiza
Database: MapMan bin assignment (PLAZA 5.0)
Identifier: 12.4
Parent bin: Chromatin organisation
Child terms with annotated genes: Chromatin organisation > nucleosome remodeling > SWI/SNF chromatin remodeling complexes (23); Chromatin organisation > nucleosome remodeling > ISWI chromatin remodeling complexes (13); Chromatin organisation > nucleosome remodeling > INO80 chromatin remodeling complex (6); Chromatin organisation > nucleosome remodeling > SWR1 chromatin remodeling complex (9); Chromatin organisation > nucleosome remodeling > ALC1 chromatin remodeling complex (1); Chromatin organisation > nucleosome remodeling > ETL1 chromatin remodeling complex (1); Chromatin organisation > nucleosome remodeling > CHD chromatin remodeling activities (2); Chromatin organisation > nucleosome remodeling > other chromatin remodeling activities (17)

Chromatin organisation > nucleosome remodeling > SWI/SNF chromatin remodeling complexes (23):
Spipo14G0002600, Spipo14G0048600, Spipo16G0041000, Spipo16G0048800, Spipo1G0055900, Spipo1G0083000, Spipo24G0010600, Spipo24G0020100, Spipo27G0017200, Spipo2G0049100, Spipo2G0087100, Spipo2G0103300, Spipo4G0047100, Spipo4G0051800, Spipo4G0057300, Spipo4G0057400, Spipo5G0014800, Spipo5G0018300, Spipo6G0025600, Spipo8G0025300, Spipo9G0002900, Spipo9G0043900, Spipo9G0059600

Chromatin organisation > nucleosome remodeling > ISWI chromatin remodeling complexes (13):
Spipo0G0077400 Spipo14G0025000 Spipo14G0041400 Spipo1G0068400 Spipo22G0005800 Spipo2G0032100 Spipo2G0060900 Spipo2G0061000 Spipo4G0024100 Spipo4G0049500 Spipo4G0072500 Spipo6G0045400 Spipo7G0033000

Chromatin organisation > nucleosome remodeling > INO80 chromatin remodeling complex (6):
- Spipo16G0045800
- Spipo2G0021200
- Spipo6G0011700
- Spipo6G0072700
- Spipo12G0023800
- Spipo20G0014800

Chromatin organisation > nucleosome remodeling > SWR1 chromatin remodeling complex (9):
Spipo0G0090400, Spipo0G0111700, Spipo0G0127400, Spipo11G0050200, Spipo12G0011800, Spipo13G0004300, Spipo15G0005500, Spipo2G0040800, Spipo5G0033400

Chromatin organisation > nucleosome remodeling > ALC1 chromatin remodeling complex (1):
- Spipo1G0084000

Chromatin organisation > nucleosome remodeling > ETL1 chromatin remodeling complex (1):
Spipo1G0050900

Chromatin organisation > nucleosome remodeling > CHD chromatin remodeling activities (2):
Spipo3G0055500, Spipo7G0028200

Chromatin organisation > nucleosome remodeling > other chromatin remodeling activities (17):
Spipo14G0047900, Spipo17G0039500, Spipo1G0005500, Spipo1G0017100, Spipo1G0117100, Spipo2G0046600, Spipo2G0089400, Spipo2G0089500, Spipo2G0089600, Spipo30G0003600, Spipo3G0006500, Spipo4G0099300, Spipo6G0015700, Spipo6G0038200, Spipo6G0052200, Spipo7G0000700, Spipo9G0032900
